Organism: Anthoceros agrestis
Source: MapMan bin assignment (PLAZA 5.0)

Genes assigned to this bin (1):
- AagrBONN_evm.TU.Sc2ySwM_228.138

MapMan bin: Redox homeostasis > controlled reactive oxygen generation > xanthine dehydrogenase
Identifier: 10.1.2
Parent bin: Redox homeostasis > controlled reactive oxygen generation
